Adenosylcobalamin biosynthesis in Kitasatospora viridis

Class: Cofactor biosynthesis. Proteins placed by automatic annotation (unreviewed entries).

Sub-pathway: cob(II)yrinate a,c-diamide from precorrin-2 (aerobic route)
Step 9 of 10: hydrogenobyrinic acid a,c-diamide synthase (glutamine-hydrolyzing) (EC 6.3.5.9). Genes: cobB (FHX73_111112, A0A561UD83)
  hydrogenobyrinate + 2 L-glutamine + 2 ATP + 2 H2O = hydrogenobyrinate a,c-diamide + 2 L-glutamate + 2 ADP + 2 phosphate + 2 H(+) [RHEA:12544]

Sub-pathway: cob(II)yrinate a,c-diamide from sirohydrochlorin (anaerobic route)
Step 6 of 10: cobalt-precorrin-5B (C(1))-methyltransferase (EC 2.1.1.195). Genes: cbiD (FHX73_114655, A0A561UN34)
  Co-precorrin-5B + S-adenosyl-L-methionine = Co-precorrin-6A + S-adenosyl-L-homocysteine [RHEA:26285]

Sub-pathway: adenosylcobalamin from cob(II)yrinate a,c-diamide
Step 2 of 7: corrinoid adenosyltransferase (EC 2.5.1.17). Genes: FHX73_111689 (A0A561UEX2)
  2 cob(II)yrinate a,c diamide + reduced [electron-transfer flavoprotein] + 2 ATP = 2 adenosylcob(III)yrinate a,c-diamide + 2 triphosphate + oxidized [electron-transfer flavoprotein] + 3 H(+) [RHEA:11528]
  2 cob(II)alamin + reduced [electron-transfer flavoprotein] + 2 ATP = 2 adenosylcob(III)alamin + 2 triphosphate + oxidized [electron-transfer flavoprotein] + 3 H(+) [RHEA:28671]
Step 5 of 7: adenosylcobinamide-phosphate guanylyltransferase (EC 2.7.7.62); adenosylcobinamide kinase (EC 2.7.1.156). Genes: FHX73_114257 (A0A561ULZ7)
  adenosylcob(III)inamide phosphate + GTP + H(+) = adenosylcob(III)inamide-GDP + diphosphate [RHEA:22712]
  adenosylcob(III)inamide + ATP = adenosylcob(III)inamide phosphate + ADP + H(+) [RHEA:15769]
  adenosylcob(III)inamide + GTP = adenosylcob(III)inamide phosphate + GDP + H(+) [RHEA:15765]
Step 7 of 7: adenosylcobinamide-GDP ribazoletransferase (EC 2.7.8.26). Genes: cobS (FHX73_114255, A0A561UM08)
  alpha-ribazole 5'-phosphate + adenosylcob(III)inamide-GDP = adenosylcob(III)alamin 5'-phosphate + GMP + H(+) [RHEA:23560]
  alpha-ribazole + adenosylcob(III)inamide-GDP = adenosylcob(III)alamin + GMP + H(+) [RHEA:16049]

Not placed at a step:
Other members. Genes: FHX73_11186 (A0A561UAN0), cobQ (FHX73_111109, A0A561UD97), cobD (FHX73_111108, A0A561UDB6), FHX73_114649 (A0A561UN28), FHX73_114656 (A0A561UN32), FHX73_114650 (A0A561UN35), FHX73_114657 (A0A561UN47), FHX73_114654 (A0A561UN70)
